Folate Metabolism in Oceanicola granulosus HTCC2516
Subsystem of EMBL GEMs Oceanicola granulosus HTCC2516, a genome-scale metabolic model of Oceanicola granulosus HTCC2516. It holds 10 reactions and 10 genes.
The model file names no subsystems; reactions are grouped by the subsystem or pathway that their identifiers have in BiGG, VMH, KEGG or MetaCyc, so a group may be only a fragment of its pathway.

1. Glycolaldehyde dehydrogenase, EC 1.2.1.21
   Glycolaldehyde + H2O + NAD+ => Glycolate + 2 H+ + NADH  (cytosol)
   Genes: WP_007255104.1

2. Methylenetetrahydrofolate dehydrogenase (NADP), EC 1.5.1.5
   5,10-Methylenetetrahydrofolate + NADP+ <=> 5,10-Methenyltetrahydrofolate + NADPH  (cytosol)
   Genes: WP_050769119.1

3. Methenyltetrahydrofolate cyclohydrolase, EC 3.5.4.9
   H2O + 5,10-Methenyltetrahydrofolate <=> 10-Formyltetrahydrofolate + H+  (cytosol)
   Genes: WP_007255049.1 or WP_050769119.1

4. Formyltetrahydrofolate deformylase, EC 3.5.1.10
   10-Formyltetrahydrofolate + H2O => Formate + H+ + 5,6,7,8-Tetrahydrofolate  (cytosol)
   Genes: WP_007256160.1

5. Formate-tetrahydrofolate ligase, EC 6.3.4.3
   ATP + Formate + 5,6,7,8-Tetrahydrofolate => 10-Formyltetrahydrofolate + ADP + Phosphate  (cytosol)
   Genes: WP_007255049.1

6. Tetrahydrofolate aminomethyltransferase, EC 2.1.2.10
   H2O + 5,10-Methenyltetrahydrofolate => 5-Formyltetrahydrofolate + H+  (cytosol)
   Genes: WP_007256107.1

7. Aminomethyltransferase, EC 2.1.2.10
   5-Formyltetrahydrofolate + H+ => H2O + 5,10-Methenyltetrahydrofolate  (cytosol)
   Genes: WP_007254427.1 or WP_007255722.1 or WP_007256272.1

8. 5 formethyltetrahydrofolate cyclo ligase, EC 6.3.3.2
   5-Formyltetrahydrofolate + ATP => ADP + 5,10-Methenyltetrahydrofolate + Phosphate  (cytosol)
   Genes: WP_007253578.1

9. 5,10-methylenetetrahydrofolate reductase (NADH), EC 1.5.1.20
   2 H+ + 5,10-Methylenetetrahydrofolate + NADH => 5-Methyltetrahydrofolate + NAD+  (cytosol)
   Genes: WP_007254811.1

10. 5,10-methylenetetrahydrofolate reductase (NADH), EC 1.5.1.20
   H+ + 5,10-Methylenetetrahydrofolate + NADH => 5-Methyltetrahydrofolate + NAD+  (cytosol)
   Genes: WP_007254811.1

Genes: WP_007254427.1, WP_007255722.1, WP_007256272.1, WP_007253578.1, WP_007256160.1, WP_007255049.1, WP_007255104.1, WP_050769119.1, WP_007254811.1, WP_007256107.1